ABC transporters - Companilactobacillus crustorum
KEGG pathway lct02010
Organism: Companilactobacillus crustorum (Prokaryotes > Bacteria > Bacilli > Companilactobacillus)
The steps and any description are KEGG's general ones. This genome's genes are matched to them by orthology.
Class: Environmental Information Processing > Membrane transport

[Interactions and regulation (reference wiring, genes placed by orthology)]
* Orthophosphate is linked to the complex of BI355_0467 [pstB]/BI355_1536 [pstB]/BI355_1537 [pstB] + BI355_0468 [pstA]/BI355_1538 [pstA] + BI355_0469 [pstC]/BI355_1539 [pstC] + BI355_0470 [pstS]/BI355_1540 [pstS] (relation type not given).
* Orthophosphoric monoester is linked to the complex of BI355_0458 [phnC] + BI355_0459 [phnE]/BI355_0460 [phnE] (relation type not given).
* Alkanesulfonate is linked to the complex of BI355_1961 [ssuB] + BI355_1960 [ssuC] + BI355_1966 [ssuA] (relation type not given).
* L-Aspartate/L-Glutamate/L-Glutamine is linked to the complex of BI355_2137 [peb1A] + BI355_2135 [peb1B]/BI355_2136 [peb1B] + BI355_2138 [peb1C] (relation type not given).
* Hemine is linked to the complex of BI355_1141 [hrtA] + BI355_1140 [hrtB] (relation type not given).
* L-Cystine is linked to the complex of BI355_1651 [tcyC] + BI355_1650 [tcyB] + BI355_1649 [tcyA] (relation type not given).
* Bacitracin is linked to the complex of BI355_1593 [bceA] + BI355_1592 [bceB] (relation type not given).
* Maltose/Maltodextrin is linked to BI355_0951 [msmX] (relation type not given).
* Betaine/Choline/L-Proline is linked to the complex of BI355_0303 [proV] + BI355_0304 [proW] + BI355_0305 [proX] (relation type not given).
* Betaine/Choline/L-Proline is linked to the complex of BI355_1412 [opuA] + BI355_1411 [opuC] (relation type not given).
* Galactose oligosaccharide/Cyclomaltodextrin/Maltodextrin is linked to BI355_0951 [msmX] (relation type not given).
* Melibiose/Raffinose/Isomaltotriose is linked to BI355_0951 [msmX] (relation type not given).
* Mannitol/D-Sorbitol is linked to BI355_0951 [msmX] (relation type not given).
* D-Methionine is linked to the complex of BI355_0687 [metN] + BI355_0688 [metI] + BI355_0685 [metQ] group (BI355_0685 [metQ], BI355_0689 [metQ], BI355_0690 [metQ], BI355_0848 [metQ]) (relation type not given).
* Sucrose/Maltose/alpha,alpha-Trehalose is linked to BI355_0951 [msmX] (relation type not given).
* Oligopeptide is linked to the complex of BI355_2167 [oppF] + BI355_2166 [oppD] + BI355_2165 [oppC] + BI355_2164 [oppB] + BI355_2163 [oppA] (relation type not given).
* Cellobiose is linked to BI355_0951 [msmX] (relation type not given).
* alpha-1,5-L-Arabinobiose/alpha-1,5-L-Arabinotriose/alpha-1,5-L-Arabinotetraose is linked to BI355_0951 [msmX] (relation type not given).
* Chitobiose is linked to BI355_0951 [msmX] (relation type not given).
* Manganese is linked to the complex of BI355_2017 [mntA] + BI355_2016 [mntB] + BI355_2015 [mntC] (relation type not given).
* D-Glucose/D-Mannose is linked to BI355_0951 [msmX] (relation type not given).
* Biotin is linked to the complex of BI355_0435 [ecfT] + BI355_0433 [ecfA1] + BI355_0434 [ecfA2] (relation type not given).
* sn-Glycerol 3-phosphate is linked to the complex of BI355_1128 [ugpC]/BI355_1882 [ugpC] + BI355_1129 [ugpE]/BI355_1880 [ugpE] + BI355_1130 [ugpA]/BI355_1881 [ugpA] + BI355_1131 [ugpB]/BI355_1879 [ugpB] (relation type not given).

[Genes]
* BI355_1966: hypothetical protein [K15553]
* BI355_1960: Putative aliphatic sulfonates transport permease protein SsuC [K15554]
* BI355_1961: Aliphatic sulfonates import ATP-binding protein SsuB [K15555; EC 7.6.2.14]
* BI355_0305: Glycine betaine/carnitine transport binding protein GbuC [K02002]
* BI355_0304: Glycine betaine/carnitine transport permease protein GbuB [K02001]
* BI355_0303: Glycine betaine/carnitine transport ATP-binding protein GbuA [K02000; EC 7.6.2.9]
* BI355_1411: hypothetical protein [K05845]
* BI355_1412: Glycine betaine/carnitine/choline transport ATP-binding protein OpuCA [K05847; EC 7.6.2.9]
* BI355_0951: Multiple sugar-binding transport ATP-binding protein MsmK [K10112; EC 7.5.2.-]
* BI355_1730: D-ribose pyranase [K06726; EC 5.4.99.62]
* BI355_1131: hypothetical protein [K05813]
* BI355_1879: hypothetical protein [K05813]
* BI355_1130: hypothetical protein [K05814]
* BI355_1881: hypothetical protein [K05814]
* BI355_1129: hypothetical protein [K05815]
* BI355_1880: hypothetical protein [K05815]
* BI355_1128: sn-glycerol-3-phosphate import ATP-binding protein UgpC [K05816; EC 7.6.2.10]
* BI355_1882: sn-glycerol-3-phosphate import ATP-binding protein UgpC [K05816; EC 7.6.2.10]
* BI355_0470: Phosphate-binding protein PstS 1 [K02040]
* BI355_1540: Phosphate-binding protein PstS 1 [K02040]
* BI355_0469: putative ABC transporter permease protein YqgH [K02037]
* BI355_1539: putative ABC transporter permease protein YqgH [K02037]
* BI355_0468: putative ABC transporter permease protein YqgI [K02038]
* BI355_1538: putative ABC transporter permease protein YqgI [K02038]
* BI355_0467: Phosphate import ATP-binding protein PstB 1 [K02036; EC 7.3.2.1]
* BI355_1536: Phosphate import ATP-binding protein PstB 2 [K02036; EC 7.3.2.1]
* BI355_1537: Phosphate import ATP-binding protein PstB 1 [K02036; EC 7.3.2.1]
* BI355_0459: hypothetical protein [K02042]
* BI355_0460: hypothetical protein [K02042]
* BI355_0458: Phosphonates import ATP-binding protein PhnC [K02041; EC 7.3.2.2]
* BI355_2137: ABC transporter glutamine-binding protein GlnH [K10039]
* BI355_2135: putative glutamine ABC transporter permease protein GlnP [K10040]
* BI355_2136: putative glutamine ABC transporter permease protein GlnM [K10040]
* BI355_2138: Glutamine transport ATP-binding protein GlnQ [K10041; EC 7.4.2.1]
* BI355_1649: L-cystine-binding protein TcyA [K02424]
* BI355_1650: L-cystine transport system permease protein TcyB [K10009]
* BI355_1651: putative amino-acid import ATP-binding protein YxeO [K10010; EC 7.4.2.1]
* BI355_0685: hypothetical protein [K02073]
* BI355_0689: D-methionine-binding lipoprotein MetQ [K02073]
* BI355_0690: hypothetical protein [K02073]
* BI355_0848: hypothetical protein [K02073]
* BI355_0688: Methionine import system permease protein MetP [K02072]
* BI355_0687: Methionine import ATP-binding protein MetN 1 [K02071]
* BI355_2163: hypothetical protein [K15580]
* BI355_2164: Oligopeptide transport system permease protein OppB [K15581]
* BI355_2165: Dipeptide transport system permease protein DppC [K15582]
* BI355_2166: Oligopeptide transport ATP-binding protein OppD [K15583]
* BI355_2167: Oligopeptide transport ATP-binding protein OppF [K10823]
* BI355_2015: Metal ABC transporter substrate-binding lipoprotein [K19975]
* BI355_2016: Manganese transport system membrane protein MntC [K19976]
* BI355_2017: Manganese transport system ATP-binding protein MntB [K19973; EC 7.2.2.5]
* BI355_0435: Energy-coupling factor transporter transmembrane protein EcfT [K16785]
* BI355_0433: Energy-coupling factor transporter ATP-binding protein EcfA1 [K16786; EC 7.-.-.-]
* BI355_0434: Energy-coupling factor transporter ATP-binding protein EcfA2 [K16787; EC 7.-.-.-]
* BI355_1140: hypothetical protein [K09813]
* BI355_1141: Putative hemin import ATP-binding protein HrtA [K09814; EC 7.6.2.-]
* BI355_1592: hypothetical protein [K11632]
* BI355_1593: Bacitracin export ATP-binding protein BceA [K11631]
* BI355_0446: Multidrug resistance ABC transporter ATP-binding and permease protein [K18104; EC 7.6.2.2]
* BI355_1339: hypothetical protein [K18887]
* BI355_1338: hypothetical protein [K18888]
* BI355_1576: Pediocin PA-1 transport/processing ATP-binding protein PedD [K20344]
* BI355_0036: ATP-binding/permease protein CydD [K16012]
* BI355_0037: ATP-binding/permease protein CydC [K16013]
* BI355_0371: hypothetical protein [K19350]
